A KEGG organism pathway
Organism: Collimonas pratensis (Prokaryotes > Bacteria > Betaproteobacteria > Collimonas)
The steps and any description are KEGG's general ones. This genome's genes are matched to them by orthology.

Reaction sequence 1
(1) Palmitoyl-CoA => trans-Hexadec-2-enoyl-CoA. Palmitoyl-CoA + FAD <=> trans-Hexadec-2-enoyl-CoA + FADH2 (R01279, EC 1.3.8.7, 1.3.8.8, 1.3.99.-). Catalysed by acyl-CoA dehydrogenase: CPter91_2602, CPter91_4771; long-chain-acyl-CoA dehydrogenase: CPter91_3872; acyl-CoA dehydrogenase: CPter91_3952.
(2) trans-Hexadec-2-enoyl-CoA <=> (S)-3-Hydroxyhexadecanoyl-CoA. (S)-3-Hydroxyhexadecanoyl-CoA <=> trans-Hexadec-2-enoyl-CoA + H2O (R04738, EC 4.2.1.17). Catalysed by enoyl-CoA hydratase: CPter91_0819; 3-hydroxyacyl-CoA dehydrogenase / enoyl-CoA hydratase / 3-hydroxybutyryl-CoA epimerase: CPter91_3867.
(3) (S)-3-Hydroxyhexadecanoyl-CoA <=> 3-Oxopalmitoyl-CoA. (S)-3-Hydroxyhexadecanoyl-CoA + NAD+ <=> 3-Oxopalmitoyl-CoA + NADH + H+ (R04737, EC 1.1.1.35). Catalysed by 3-hydroxyacyl-CoA dehydrogenase / enoyl-CoA hydratase / 3-hydroxybutyryl-CoA epimerase: CPter91_3867; 3-hydroxyacyl-CoA dehydrogenase: CPter91_0615.
(4) 3-Oxopalmitoyl-CoA <=> Tetradecanoyl-CoA + Acetyl-CoA. Tetradecanoyl-CoA + Acetyl-CoA <=> CoA + 3-Oxopalmitoyl-CoA (R03991, EC 2.3.1.16). Catalysed by acetyl-CoA acyltransferase: CPter91_0617.
(5) Tetradecanoyl-CoA => trans-Tetradec-2-enoyl-CoA. Tetradecanoyl-CoA + FAD <=> trans-Tetradec-2-enoyl-CoA + FADH2 (R03990, EC 1.3.8.7, 1.3.8.8, 1.3.99.-). Catalysed by acyl-CoA dehydrogenase: CPter91_2602, CPter91_4771; long-chain-acyl-CoA dehydrogenase: CPter91_3872; acyl-CoA dehydrogenase: CPter91_3952.
(6) trans-Tetradec-2-enoyl-CoA <=> (S)-3-Hydroxytetradecanoyl-CoA. (S)-3-Hydroxytetradecanoyl-CoA <=> trans-Tetradec-2-enoyl-CoA + H2O (R04740, EC 4.2.1.17). Catalysed by enoyl-CoA hydratase: CPter91_0819; 3-hydroxyacyl-CoA dehydrogenase / enoyl-CoA hydratase / 3-hydroxybutyryl-CoA epimerase: CPter91_3867.
(7) (S)-3-Hydroxytetradecanoyl-CoA <=> 3-Oxotetradecanoyl-CoA. (S)-3-Hydroxytetradecanoyl-CoA + NAD+ <=> 3-Oxotetradecanoyl-CoA + NADH (R04739, EC 1.1.1.35). Catalysed by 3-hydroxyacyl-CoA dehydrogenase / enoyl-CoA hydratase / 3-hydroxybutyryl-CoA epimerase: CPter91_3867; 3-hydroxyacyl-CoA dehydrogenase: CPter91_0615.
(8) 3-Oxotetradecanoyl-CoA <=> Lauroyl-CoA + Acetyl-CoA. Lauroyl-CoA + Acetyl-CoA <=> CoA + 3-Oxotetradecanoyl-CoA (R03858, EC 2.3.1.16). Catalysed by acetyl-CoA acyltransferase: CPter91_0617.
(9) Lauroyl-CoA => 2-trans-Dodecenoyl-CoA. Lauroyl-CoA + FAD <=> 2-trans-Dodecenoyl-CoA + FADH2 (R03857, EC 1.3.8.7, 1.3.8.8, 1.3.99.-). Catalysed by acyl-CoA dehydrogenase: CPter91_2602, CPter91_4771; long-chain-acyl-CoA dehydrogenase: CPter91_3872; acyl-CoA dehydrogenase: CPter91_3952.
(10) 2-trans-Dodecenoyl-CoA <=> (S)-3-Hydroxydodecanoyl-CoA. (S)-3-Hydroxydodecanoyl-CoA <=> 2-trans-Dodecenoyl-CoA + H2O (R04170, EC 4.2.1.17). Catalysed by enoyl-CoA hydratase: CPter91_0819; 3-hydroxyacyl-CoA dehydrogenase / enoyl-CoA hydratase / 3-hydroxybutyryl-CoA epimerase: CPter91_3867.
(11) (S)-3-Hydroxydodecanoyl-CoA <=> 3-Oxododecanoyl-CoA. (S)-3-Hydroxydodecanoyl-CoA + NAD+ <=> 3-Oxododecanoyl-CoA + NADH + H+ (R04741, EC 1.1.1.35). Catalysed by 3-hydroxyacyl-CoA dehydrogenase / enoyl-CoA hydratase / 3-hydroxybutyryl-CoA epimerase: CPter91_3867; 3-hydroxyacyl-CoA dehydrogenase: CPter91_0615.
(12) 3-Oxododecanoyl-CoA <=> Decanoyl-CoA + Acetyl-CoA. Decanoyl-CoA + Acetyl-CoA <=> CoA + 3-Oxododecanoyl-CoA (R04742, EC 2.3.1.16). Catalysed by acetyl-CoA acyltransferase: CPter91_0617.
(13) Decanoyl-CoA => trans-Dec-2-enoyl-CoA. Decanoyl-CoA + FAD <=> trans-Dec-2-enoyl-CoA + FADH2 (R04754, EC 1.3.8.7, 1.3.8.8, 1.3.99.-). Catalysed by acyl-CoA dehydrogenase: CPter91_2602, CPter91_4771; long-chain-acyl-CoA dehydrogenase: CPter91_3872; acyl-CoA dehydrogenase: CPter91_3952.
(14) trans-Dec-2-enoyl-CoA <=> (S)-Hydroxydecanoyl-CoA. (S)-Hydroxydecanoyl-CoA <=> trans-Dec-2-enoyl-CoA + H2O (R04744, EC 4.2.1.17). Catalysed by enoyl-CoA hydratase: CPter91_0819; 3-hydroxyacyl-CoA dehydrogenase / enoyl-CoA hydratase / 3-hydroxybutyryl-CoA epimerase: CPter91_3867.
(15) (S)-Hydroxydecanoyl-CoA <=> 3-Oxodecanoyl-CoA. (S)-Hydroxydecanoyl-CoA + NAD+ <=> 3-Oxodecanoyl-CoA + NADH + H+ (R04743, EC 1.1.1.35). Catalysed by 3-hydroxyacyl-CoA dehydrogenase: CPter91_0615.
(16) 3-Oxodecanoyl-CoA <=> Octanoyl-CoA + Acetyl-CoA. Octanoyl-CoA + Acetyl-CoA <=> CoA + 3-Oxodecanoyl-CoA (R03778, EC 2.3.1.16). Catalysed by acetyl-CoA acyltransferase: CPter91_0617.
(17) Octanoyl-CoA => trans-Oct-2-enoyl-CoA. Octanoyl-CoA + FAD <=> trans-Oct-2-enoyl-CoA + FADH2 (R03777, EC 1.3.8.7, 1.3.8.8, 1.3.99.-). Catalysed by acyl-CoA dehydrogenase: CPter91_2602, CPter91_4771; long-chain-acyl-CoA dehydrogenase: CPter91_3872; acyl-CoA dehydrogenase: CPter91_3952.
(18) trans-Oct-2-enoyl-CoA <=> (S)-3-Hydroxyoctanoyl-CoA. (S)-3-Hydroxyoctanoyl-CoA <=> trans-Oct-2-enoyl-CoA + H2O (R04746, EC 4.2.1.17). Catalysed by enoyl-CoA hydratase: CPter91_0819; 3-hydroxyacyl-CoA dehydrogenase / enoyl-CoA hydratase / 3-hydroxybutyryl-CoA epimerase: CPter91_3867.
(19) (S)-3-Hydroxyoctanoyl-CoA <=> 3-Oxooctanoyl-CoA. (S)-3-Hydroxyoctanoyl-CoA + NAD+ <=> 3-Oxooctanoyl-CoA + NADH + H+ (R04745, EC 1.1.1.35). Catalysed by 3-hydroxyacyl-CoA dehydrogenase / enoyl-CoA hydratase / 3-hydroxybutyryl-CoA epimerase: CPter91_3867; 3-hydroxyacyl-CoA dehydrogenase: CPter91_0615.
(20) 3-Oxooctanoyl-CoA <=> Hexanoyl-CoA + Acetyl-CoA. Hexanoyl-CoA + Acetyl-CoA <=> CoA + 3-Oxooctanoyl-CoA (R04747, EC 2.3.1.16). Catalysed by acetyl-CoA acyltransferase: CPter91_0617.
(21) Hexanoyl-CoA => trans-Hex-2-enoyl-CoA. Hexanoyl-CoA + FAD <=> trans-Hex-2-enoyl-CoA + FADH2 (R04751, EC 1.3.8.7, 1.3.8.8, 1.3.99.-). Catalysed by acyl-CoA dehydrogenase: CPter91_2602, CPter91_4771; long-chain-acyl-CoA dehydrogenase: CPter91_3872; acyl-CoA dehydrogenase: CPter91_3952.
(22) trans-Hex-2-enoyl-CoA <=> (S)-Hydroxyhexanoyl-CoA. (S)-Hydroxyhexanoyl-CoA <=> trans-Hex-2-enoyl-CoA + H2O (R04749, EC 4.2.1.17). Catalysed by enoyl-CoA hydratase: CPter91_0819; 3-hydroxyacyl-CoA dehydrogenase / enoyl-CoA hydratase / 3-hydroxybutyryl-CoA epimerase: CPter91_3867.
(23) (S)-Hydroxyhexanoyl-CoA <=> 3-Oxohexanoyl-CoA. (S)-Hydroxyhexanoyl-CoA + NAD+ <=> 3-Oxohexanoyl-CoA + NADH + H+ (R04748, EC 1.1.1.35). Catalysed by 3-hydroxyacyl-CoA dehydrogenase / enoyl-CoA hydratase / 3-hydroxybutyryl-CoA epimerase: CPter91_3867; 3-hydroxyacyl-CoA dehydrogenase: CPter91_0615.
(24) 3-Oxohexanoyl-CoA <=> Butanoyl-CoA + Acetyl-CoA. Acetyl-CoA + Butanoyl-CoA <=> CoA + 3-Oxohexanoyl-CoA (R01177, EC 2.3.1.16, 2.3.1.9). Catalysed by acetyl-CoA C-acetyltransferase: CPter91_0566, CPter91_3866, CPter91_5341; acetyl-CoA acyltransferase: CPter91_0617.
(25) Butanoyl-CoA => Crotonoyl-CoA. Butanoyl-CoA + FAD <=> FADH2 + Crotonoyl-CoA (R01175, EC 1.3.8.7, 1.3.99.-). Catalysed by acyl-CoA dehydrogenase: CPter91_2602, CPter91_4771; acyl-CoA dehydrogenase: CPter91_3952.
(26) Crotonoyl-CoA <=> (S)-3-Hydroxybutanoyl-CoA. (S)-3-Hydroxybutanoyl-CoA <=> Crotonoyl-CoA + H2O (R03026, EC 4.2.1.17). Catalysed by enoyl-CoA hydratase: CPter91_0819; 3-hydroxyacyl-CoA dehydrogenase / enoyl-CoA hydratase / 3-hydroxybutyryl-CoA epimerase: CPter91_3867.
(27) (S)-3-Hydroxybutanoyl-CoA <=> Acetoacetyl-CoA. (S)-3-Hydroxybutanoyl-CoA + NAD+ <=> Acetoacetyl-CoA + NADH + H+ (R01975, EC 1.1.1.35). Catalysed by 3-hydroxyacyl-CoA dehydrogenase / enoyl-CoA hydratase / 3-hydroxybutyryl-CoA epimerase: CPter91_3867; 3-hydroxyacyl-CoA dehydrogenase: CPter91_0615.
(28) Acetoacetyl-CoA <=> Acetyl-CoA. 2 Acetyl-CoA <=> CoA + Acetoacetyl-CoA (R00238, EC 2.3.1.16, 2.3.1.9). Catalysed by acetyl-CoA C-acetyltransferase: CPter91_0566, CPter91_3866, CPter91_5341; acetyl-CoA acyltransferase: CPter91_0617.

Further reactions
* Hexadecanoic acid <=> Palmitoyl-CoA. ATP + Hexadecanoic acid + CoA <=> AMP + Palmitoyl-CoA + Diphosphate (R01280, EC 6.2.1.3). Catalysed by long-chain-fatty-acid---CoA ligase: CPter91_3869, CPter91_4969, CPter91_4970.
* (S)-3-Hydroxybutanoyl-CoA <=> (R)-3-Hydroxybutanoyl-CoA (R03276, EC 5.1.2.3). Catalysed by 3-hydroxyacyl-CoA dehydrogenase / enoyl-CoA hydratase / 3-hydroxybutyryl-CoA epimerase: CPter91_3867.
* Glutaryl-CoA => Crotonoyl-CoA. Glutaryl-CoA + FAD <=> FADH2 + Crotonoyl-CoA + CO2 (R02487, EC 1.3.8.6). Catalysed by glutaryl-CoA dehydrogenase: CPter91_3351.
* Primary alcohol <=> Aldehyde. Primary alcohol + NAD+ <=> Aldehyde + NADH + H+ (R00623, EC 1.1.1.1). Catalysed by S-(hydroxymethyl)glutathione dehydrogenase / alcohol dehydrogenase: CPter91_3157.
* Aldehyde <=> Fatty acid. Aldehyde + NAD+ + H2O <=> Fatty acid + NADH + H+ (R00631, EC 1.2.1.3). Catalysed by aldehyde dehydrogenase (NAD+): CPter91_0027, CPter91_0400.
* Oxidized rubredoxin => Reduced rubredoxin. 2 Reduced rubredoxin + NAD+ + H+ <=> 2 Oxidized rubredoxin + NADH (R02000, EC 1.18.1.1, 1.18.1.3). Catalysed by 3-phenylpropionate/trans-cinnamate dioxygenase ferredoxin reductase component: CPter91_1101; rubredoxin---NAD+ reductase: alkT (CPter91_0986).

This pathway is Fatty acid degradation - Collimonas pratensis.
KEGG pathway cpra00071
Class: Metabolism > Lipid metabolism

Modules complete in this genome
* beta-Oxidation, acyl-CoA synthesis (M00086)
* beta-Oxidation (M00087)
